Amino sugar and nucleotide sugar metabolism in Corallococcus macrosporus
Subsystem of KBase model GCF_000219105.1, a genome-scale metabolic model of Corallococcus macrosporus. It holds 10 reactions and 16 genes.
The model file names no subsystems; reactions are grouped by the subsystem or pathway that their identifiers have in BiGG, VMH, KEGG or MetaCyc, so a group may be only a fragment of its pathway.

1. UDP-N-acetylmuramate:NADP+ oxidoreductase (rxn02285_c0), EC 1.1.1.158, 1.3.1.98
   NADP + UDP-MurNAc <=> NADPH + H+ + UDP-N-acetylglucosamine enolpyruvate  (cytosol)
   Genes: LILAB_RS34910
   KEGG R03192

2. Phosphoenolpyruvate:UDP-N-acetyl-D-glucosamine 1-carboxyvinyl-transferase (rxn00461_c0), EC 2.5.1.7
   UDP-N-acetylglucosamine + Phosphoenolpyruvate <=> Phosphate + UDP-N-acetylglucosamine enolpyruvate  (cytosol)
   Genes: LILAB_RS32000
   KEGG R00660

3. chitobiose N-acetylglucosaminohydrolase (rxn00016_c0), EC 3.2.1.52
   H2O + Chitobiose => 2 N-Acetyl-D-glucosamine  (cytosol)
   Genes: LILAB_RS13150 and LILAB_RS30435
   KEGG R00022

4. Acetyl-CoA:D-glucosamine-1-phosphate N-acetyltransferase (rxn03638_c0), EC 2.3.1.157
   Acetyl-CoA + D-Glucosamine1-phosphate => CoA + H+ + N-Acetyl-D-glucosamine1-phosphate  (cytosol)
   Genes: LILAB_RS01830
   KEGG R05332

5. UTP:N-acetyl-alpha-D-glucosamine-1-phosphate uridylyltransferase (rxn00293_c0), EC 2.7.7.23
   UTP + N-Acetyl-D-glucosamine1-phosphate <=> PPi + UDP-N-acetylglucosamine  (cytosol)
   Genes: LILAB_RS01830
   KEGG R00416

6. UDP-N-acetyl-D-glucosamine 2-epimerase (rxn00292_c0), EC 3.2.1.183, 5.1.3.14
   H2O + UDP-N-acetylglucosamine => UDP + N-Acetyl-D-mannosamine  (cytosol)
   Genes: LILAB_RS03055
   KEGG R00414

7. UDP-N-acetyl-D-glucosamine 4-epimerase (rxn00295_c0), EC 5.1.3.2, 5.1.3.7
   UDP-N-acetylglucosamine <=> UDP-N-acetyl-D-galactosamine  (cytosol)
   Genes: LILAB_RS00720 and LILAB_RS27840 and LILAB_RS00500 and LILAB_RS17205 and LILAB_RS25115 and LILAB_RS00495 and LILAB_RS01065
   KEGG R00418

8. UDP-N-acetyl-D-glucosamine 2-epimerase (rxn00297_c0), EC 5.1.3.14
   UDP-N-acetylglucosamine <=> UDP-N-acetyl-D-mannosamine  (cytosol)
   Genes: LILAB_RS03055
   KEGG R00420

9. D-Glucosamine 1-phosphate 1,6-phosphomutase (rxn01485_c0), EC 5.4.2.10
   D-Glucosamine1-phosphate <=> D-Glucosamine phosphate  (cytosol)
   Genes: LILAB_RS29410 and LILAB_RS13770
   KEGG R02060

10. D-glucosamine-6-phosphate aminohydrolase (ketol isomerizing) (rxn00552_c0), EC 3.5.99.6
   H2O + D-Glucosamine phosphate => NH3 + D-fructose-6-phosphate  (cytosol)
   Genes: LILAB_RS14340
   KEGG R00765